Organism: Sporolactobacillus nakayamae. Proteins placed by automatic annotation (unreviewed entries).

Sub-pathway: L-histidine from 5-phospho-alpha-D-ribose 1-diphosphate
Step 1 of 9: ATP phosphoribosyltransferase (EC 2.4.2.17). Genes: hisG (SAMN02982927_01683, A0A1I2RTZ5)
  1-(5-phospho-beta-D-ribosyl)-ATP + diphosphate = 5-phospho-alpha-D-ribose 1-diphosphate + ATP [RHEA:18473]
Step 3 of 9: phosphoribosyl-AMP cyclohydrolase (EC 3.5.4.19); phosphoribosyl-ATP diphosphatase (EC 3.6.1.31). Genes: hisI (SAMN02982927_01689, A0A1I2RRJ8)
  1-(5-phospho-beta-D-ribosyl)-5'-AMP + H2O = 1-(5-phospho-beta-D-ribosyl)-5-[(5-phospho-beta-D-ribosylamino)methylideneamino]imidazole-4-carboxamide [RHEA:20049]
  1-(5-phospho-beta-D-ribosyl)-ATP + H2O = 1-(5-phospho-beta-D-ribosyl)-5'-AMP + diphosphate + H(+) [RHEA:22828]
Step 4 of 9: 1-(5-phosphoribosyl)-5-[(5-phosphoribosylamino)methylideneamino]imidazole-4-carboxamide isomerase (EC 5.3.1.16). Genes: hisA (SAMN02982927_01687, A0A1I2RQW6)
  1-(5-phospho-beta-D-ribosyl)-5-[(5-phospho-beta-D-ribosylamino)methylideneamino]imidazole-4-carboxamide = 5-[(5-phospho-1-deoxy-D-ribulos-1-ylimino)methylamino]-1-(5-phospho-beta-D-ribosyl)imidazole-4-carboxamide [RHEA:15469]
Step 5 of 9: imidazole glycerol-phosphate synthase (EC 4.3.2.10). Genes: hisF (SAMN02982927_01688, A0A1I2RUC2)
  5-[(5-phospho-1-deoxy-D-ribulos-1-ylimino)methylamino]-1-(5-phospho-beta-D-ribosyl)imidazole-4-carboxamide + L-glutamine = D-erythro-1-(imidazol-4-yl)glycerol 3-phosphate + 5-amino-1-(5-phospho-beta-D-ribosyl)imidazole-4-carboxamide + L-glutamate + H(+) [RHEA:24793]
Step 5 of 9: imidazole glycerol-phosphate synthase (EC 4.3.2.10); glutaminase (EC 3.5.1.2). Genes: hisH (SAMN02982927_01686, A0A1I2RWP2)
  5-[(5-phospho-1-deoxy-D-ribulos-1-ylimino)methylamino]-1-(5-phospho-beta-D-ribosyl)imidazole-4-carboxamide + L-glutamine = D-erythro-1-(imidazol-4-yl)glycerol 3-phosphate + 5-amino-1-(5-phospho-beta-D-ribosyl)imidazole-4-carboxamide + L-glutamate + H(+) [RHEA:24793]
  L-glutamine + H2O = L-glutamate + NH4(+) [RHEA:15889]
Step 6 of 9: imidazoleglycerol-phosphate dehydratase (EC 4.2.1.19). Genes: hisB (SAMN02982927_01685, A0A1I2RSH3)
  D-erythro-1-(imidazol-4-yl)glycerol 3-phosphate = 3-(imidazol-4-yl)-2-oxopropyl phosphate + H2O [RHEA:11040]
Step 7 of 9: histidinol-phosphate transaminase (EC 2.6.1.9). Genes: hisC (SAMN02982927_01413, A0A1I2QYJ7), hisC (SAMN02982927_01992, A0A1I2SKW0), hisC (SAMN02982927_02288, A0A1I2TLJ5)
  L-histidinol phosphate + 2-oxoglutarate = 3-(imidazol-4-yl)-2-oxopropyl phosphate + L-glutamate [RHEA:23744]
Step 8 of 9: histidinol-phosphatase (EC 3.1.3.15). Genes: SAMN02982927_01073 (A0A1I2Q540), SAMN02982927_02643 (A0A1I2UCM6)
  L-histidinol phosphate + H2O = L-histidinol + phosphate [RHEA:14465]
Step 9 of 9: histidinol dehydrogenase (EC 1.1.1.23). Genes: hisD (SAMN02982927_01684, A0A1I2RZ29), hisD (SAMN02982927_02486, A0A1I2U1B9)
  L-histidinol + 2 NAD(+) + H2O = L-histidine + 2 NADH + 3 H(+) [RHEA:20641]

Not placed at a step:
Other members. Genes: hisZ (SAMN02982927_01682, A0A1I2RR46)

Pathway: L-histidine biosynthesis (amino-acid biosynthesis) in Sporolactobacillus nakayamae.
